# Dioxin degradation - Streptomyces halobius
KEGG pathway shau00621
Organism: Streptomyces halobius (Prokaryotes > Bacteria > Actinomycetota > Streptomyces)
Genes are placed on KEGG's reference pathway by orthology. The organism may not use every step.
Only part of this genome's gene assignments is listed here.
Class: Metabolism > Xenobiotics biodegradation and metabolism

Reactions
4-Hydroxy-2-oxopentanoate => Pyruvate + Acetaldehyde. Acetaldehyde + Pyruvate <=> 4-Hydroxy-2-oxopentanoate (R00750, EC 4.1.3.39). Catalysed by 4-hydroxy 2-oxovalerate aldolase: K9S39_11775.
